Organism: Hyaloscypha variabilis F. Proteins placed by automatic annotation (unreviewed entries).

Other members. Genes: L207DRAFT_486170 (A0A2J6RVK3)

Pathway: L-lysine degradation via saccharopine pathway (amino-acid degradation) in Hyaloscypha variabilis F.
